EMBL GEMs Novibacillus thermophilus SG 1: Amino acids and related molecules
Organism: Novibacillus thermophilus SG 1
19 reactions and 18 genes.
The model file names no subsystems; reactions are grouped by the subsystem or pathway that their identifiers have in BiGG, VMH, KEGG or MetaCyc, so a group may be only a fragment of its pathway.

- L-Arginine + H2O → Urea + L Ornithine in the cytosol. Arginase (EC 3.5.3.1), encoded by WP_077718414.1.
- Carbamoyl phosphate + L Ornithine ⇌ L-Citrulline + H+ + Phosphate in the cytosol. Ornithine carbamoyltransferase (EC 2.1.3.3), encoded by WP_077720931.1.
- 2-Oxoglutarate + L Ornithine → L-Glutamate + L-Glutamate 5-semialdehyde in the cytosol. Ornithine transaminase (EC 2.6.1.13), encoded by WP_077720181.1.
- L-Glutamate + 3-(Imidazol-4-yl)-2-oxopropyl phosphate → 2-Oxoglutarate + H+ + L-Histidinol phosphate in the cytosol. Histidinol phosphate transaminase (EC 2.6.1.9), encoded by WP_077720572.1 or WP_077720904.1.
- N2-Acetyl-L-ornithine + L-Glutamate ⇌ N-Acetyl-L-glutamate + L Ornithine in the cytosol. Ornithine transacetylase (EC 2.3.1.35), encoded by WP_077720935.1.
- D-Alanyl-D-alanine + H2O → 2 D-Alanine in the extracellular space. D alanyl aminopeptidase (EC 3.4.13.22), encoded by WP_077719913.1.
- (R)-2,3-Dihydroxy-3-methylpentanoate → H2O + R 2 Oxo 3 methylpentanoate in the cytosol. Dihydroxy acid dehydratase  2 3 dihydroxy 3 methylpentanoate, encoded by WP_077721230.1.
- H2O + L-Isoleucine + NAD+ ⇌ H+ + NADH + Ammonium + R 2 Oxo 3 methylpentanoate in the cytosol. Isoleucine dehydrogenase (EC 1.4.1.20, 1.4.1.9), encoded by WP_077720467.1.
- Reduced glutathione + H2O ⇌ Cys-Gly + L-Glutamate in the extracellular space. Gamma glutamyltransferase (EC 3.4.19, 3.4.19.13), encoded by WP_077721302.1.
- NAD+ + 3-Hydroxy-2-methylpropanoate → H+ + NADH + 2R 2 Methyl 3 oxopropanoate in the cytosol. 3 hydroxyisobutyrate dehydrogenase, no gene assigned.
- L-Glutamine + 5-[(5-phospho-1-deoxyribulos-1-ylamino)methylideneamino]-1-(5-phosphoribosyl)imidazole-4-carboxamide → 5-Amino-1-(5-Phospho-D-ribosyl)imidazole-4-carboxamide + D-erythro-1-(Imidazol-4-yl)glycerol 3-phosphate + L-Glutamate + 2 H+ in the cytosol. Imidazole glycerol 3 phosphate synthase (EC 2.4.2.-, 4.1.3.-, 4.3.2.), encoded by WP_077720902.1.
- D-erythro-1-(Imidazol-4-yl)glycerol 3-phosphate + H+ → H2O + 3-(Imidazol-4-yl)-2-oxopropyl phosphate in the cytosol. Imidazoleglycerol phosphate dehydratase (EC 4.2.1.19), encoded by WP_077720905.1.
- H2O + 4-Imidazolone-5-propanoate → N-Formimidoyl-L-glutamate in the cytosol. Imidazolonepropionase (EC 3.5.2, 3.5.2.7), encoded by WP_077721118.1.
- H2O + N-Formimidoyl-L-glutamate → L-Glutamate + Formamide in the cytosol. Formimidoylglutamase (EC 3.5.3.8), encoded by WP_077721487.1.
- CoA + NAD+ + S Methylmalonate semialdehyde → CO2 + NADH + Propanoyl-CoA in the cytosol. Methylmalonate semialdehyde dehydrogenase  acylating, encoded by WP_077720054.1.
- H+ + H2O + 1-(5-Phosphoribosyl)-AMP → 1-(5-Phosphoribosyl)-5-[(5-phosphoribosylamino)methylideneamino]imidazole-4-carboxamide in the cytosol. Phosphoribosyl AMP cyclohydrolase (EC 3.5.4.19), encoded by WP_077720901.1.
- L-Cysteine + H2O → H+ + Hydrogen sulfide + Ammonium + Pyruvate in the cytosol. Tryptophanase  L cysteine (EC 4.4.1.1, 4.4.1.28, 4.4.1.8), encoded by WP_077719770.1.
- Reduced thioredoxin + L Methionine S oxide → H2O + L-Methionine + Oxidized thioredoxin in the cytosol. L methionine S oxide reductase  trdrd (EC 1.8.4.13, 1.8.4.14), encoded by WP_077720696.1.
- Hydrogen peroxide + L-Methionine → H2O + L Methionine S oxide in the cytosol. L methionine S oxide reductase  H2O2, encoded by WP_077720696.1.

Genes: WP_077718414.1, WP_077719913.1, WP_077721230.1, WP_077721487.1, WP_077721302.1, WP_077720572.1, WP_077720904.1, WP_077720902.1, WP_077720905.1, WP_077720467.1, WP_077721118.1, WP_077720696.1, WP_077720054.1, WP_077720931.1, WP_077720181.1, WP_077720935.1, WP_077720901.1, WP_077719770.1